Organism: Homo sapiens

Predicted complexes listed under this subunit:
MATR3, HNRNPUL2, [this subunit] [hu.MAP3]

Subunit: RALY